Vesicle trafficking > multi-pathway trafficking regulation > vesicle tethering > RAB-GTPase activities
Cucumis sativus, MapMan bin assignment (MapMan store resource 536)

Identifier: 22.5.2.1
Parent bin: Vesicle trafficking > multi-pathway trafficking regulation > vesicle tethering
Child terms with annotated genes: Vesicle trafficking > multi-pathway trafficking regulation > vesicle tethering > RAB-GTPase activities > A-class RAB GTPase (16); Vesicle trafficking > multi-pathway trafficking regulation > vesicle tethering > RAB-GTPase activities > B-class RAB GTPase (3); Vesicle trafficking > multi-pathway trafficking regulation > vesicle tethering > RAB-GTPase activities > C-class RAB GTPase (5); Vesicle trafficking > multi-pathway trafficking regulation > vesicle tethering > RAB-GTPase activities > D-class RAB GTPase (4); Vesicle trafficking > multi-pathway trafficking regulation > vesicle tethering > RAB-GTPase activities > E-class RAB GTPase (4); Vesicle trafficking > multi-pathway trafficking regulation > vesicle tethering > RAB-GTPase activities > F-class RAB GTPase (2); Vesicle trafficking > multi-pathway trafficking regulation > vesicle tethering > RAB-GTPase activities > G-class RAB GTPase (4); Vesicle trafficking > multi-pathway trafficking regulation > vesicle tethering > RAB-GTPase activities > H-class RAB GTPase (2)

Vesicle trafficking > multi-pathway trafficking regulation > vesicle tethering > RAB-GTPase activities > A-class RAB GTPase (16):
csav3_3g006490, csav3_7g010050, csav3_2g034570, csav3_4g003850, csav3_1g033100, csav3_4g033340, csav3_4g010530, csav3_6g001460, csav3_6g045290, csav3_3g032290, csav3_6g051030, csav3_4g008100, csav3_1g004280, csav3_7g005760, csav3_7g026630, csav3_ung049340

Vesicle trafficking > multi-pathway trafficking regulation > vesicle tethering > RAB-GTPase activities > B-class RAB GTPase (3):
csav3_1g015390, csav3_3g027620, csav3_6g048070

Vesicle trafficking > multi-pathway trafficking regulation > vesicle tethering > RAB-GTPase activities > C-class RAB GTPase (5):
- csav3_2g019400
- csav3_2g021030
- csav3_3g036220
- csav3_6g002680
- csav3_6g034540

Vesicle trafficking > multi-pathway trafficking regulation > vesicle tethering > RAB-GTPase activities > D-class RAB GTPase (4):
csav3_3g006540, csav3_3g049890, csav3_4g004290, csav3_3g002400

Vesicle trafficking > multi-pathway trafficking regulation > vesicle tethering > RAB-GTPase activities > E-class RAB GTPase (4):
csav3_3g035110, csav3_4g024720, csav3_5g008120, csav3_6g022210

Vesicle trafficking > multi-pathway trafficking regulation > vesicle tethering > RAB-GTPase activities > F-class RAB GTPase (2):
csav3_1g046470, csav3_6g036650

Vesicle trafficking > multi-pathway trafficking regulation > vesicle tethering > RAB-GTPase activities > G-class RAB GTPase (4):
csav3_2g017730 csav3_7g023490 csav3_7g021710 csav3_7g033340

Vesicle trafficking > multi-pathway trafficking regulation > vesicle tethering > RAB-GTPase activities > H-class RAB GTPase (2):
- csav3_3g049570
- csav3_6g045420
